Lipopolysaccharide biosynthesis in Histidinibacterium lentulum

Class: Bacterial outer membrane biogenesis. Proteins placed by automatic annotation (unreviewed entries).

Member: 3-deoxy-8-phosphooctulonate synthase (EC 2.5.1.55). Genes: kdsA (EAT49_14775, A0A3N2QW65)
  D-arabinose 5-phosphate + phosphoenolpyruvate + H2O = 3-deoxy-alpha-D-manno-2-octulosonate-8-phosphate + phosphate [RHEA:14053]
